[NiFe] hydrogenase maturation in Marinisporobacter balticus

Class: Protein modification. Proteins placed by automatic annotation (unreviewed entries).

Member. Genes: EV214_112107 (A0A4R2KU31)
  C-terminal L-cysteinyl-[HypE protein] + carbamoyl phosphate + ATP + H2O = C-terminal S-carboxamide-L-cysteinyl-[HypE protein] + AMP + phosphate + diphosphate + H(+) [RHEA:55636]
